L-valine biosynthesis in Muricoccus nepalensis

Class: Amino-acid biosynthesis. Proteins placed by automatic annotation (unreviewed entries).

Sub-pathway: L-valine from pyruvate
Step 1 of 4: acetolactate synthase (EC 2.2.1.6). Genes: EAH89_13770 (A0A502G1J0), ilvN (EAH89_13765, A0A502G1L2)
  2 pyruvate + H(+) = (2S)-2-acetolactate + CO2 [RHEA:25249]
Step 2 of 4: ketol-acid reductoisomerase (NADP(+)) (EC 1.1.1.86); ketol-acid reductoisomerase [NAD(P)(+)] (EC 1.1.1.383). Genes: ilvC (EAH89_13760, A0A502G3P7)
  (2R)-2,3-dihydroxy-3-methylbutanoate + NADP(+) = (2S)-2-acetolactate + NADPH + H(+) [RHEA:22068]
  (2R,3R)-2,3-dihydroxy-3-methylpentanoate + NADP(+) = (S)-2-ethyl-2-hydroxy-3-oxobutanoate + NADPH + H(+) [RHEA:13493]
Step 3 of 4: dihydroxy-acid dehydratase (EC 4.2.1.9). Genes: ilvD (EAH89_00030, A0A502GGU2)
  (2R)-2,3-dihydroxy-3-methylbutanoate = 3-methyl-2-oxobutanoate + H2O [RHEA:24809]
  (2R,3R)-2,3-dihydroxy-3-methylpentanoate = (S)-3-methyl-2-oxopentanoate + H2O [RHEA:27694]
Step 4 of 4: branched-chain-amino-acid transaminase (EC 2.6.1.42). Genes: EAH89_06615 (A0A502GB14)
  L-isoleucine + 2-oxoglutarate = (S)-3-methyl-2-oxopentanoate + L-glutamate [RHEA:24801]
  L-valine + 2-oxoglutarate = 3-methyl-2-oxobutanoate + L-glutamate [RHEA:24813]
  L-leucine + 2-oxoglutarate = 4-methyl-2-oxopentanoate + L-glutamate [RHEA:18321]
